Leukotriene B4 biosynthesis in Pterocles burchelli

Class: Lipid metabolism. Proteins placed by automatic annotation (unreviewed entries).

Member: leukotriene-A4 hydrolase (EC 3.3.2.6). Genes: Lta4h (PTEBUR_R02298, A0A7K5YLP2)
  leukotriene A4 + H2O = leukotriene B4 [RHEA:22324]
